N-acetylneuraminate metabolism in Microbacterium saperdae

Class: Amino-sugar metabolism. Proteins placed by automatic annotation (unreviewed entries).

Member: N-acylneuraminate cytidylyltransferase (EC 2.7.7.43). Genes: FB560_0469 (A0A543BJ85)
  an N-acylneuraminate + CTP = a CMP-N-acyl-beta-neuraminate + diphosphate [RHEA:11344]
